Caprolactam degradation - Paraburkholderia fungorum
KEGG pathway bfn00930
Organism: Paraburkholderia fungorum (Prokaryotes > Bacteria > Betaproteobacteria > Paraburkholderia)
Genes are placed on KEGG's reference pathway by orthology. The organism may not use every step.
Class: Metabolism > Xenobiotics biodegradation and metabolism

Reactions
- epsilon-Caprolactone => 6-Hydroxyhexanoic acid. epsilon-Caprolactone + H2O <=> 6-Hydroxyhexanoic acid (R03751, EC 3.1.1.17). Catalysed by gluconolactonase: OI25_5028, OI25_6061, OI25_6303, OI25_7920.
- 5-Carboxy-2-pentenoyl-CoA => (3S)-3-Hydroxyadipyl-CoA. 5-Carboxy-2-pentenoyl-CoA + H2O <=> (3S)-3-Hydroxyadipyl-CoA (R06942, EC 4.2.1.17). Catalysed by enoyl-CoA hydratase: OI25_1926.
- Cyclohexane => Cyclohexanol. Cyclohexane + Oxygen + NADH + H+ <=> Cyclohexanol + NAD+ + H2O (R06945, EC 1.14.15.3). Catalysed by alkane 1-monooxygenase: OI25_6965.
